Organism: Setaria viridis
Source: PlantRegMap
Method: promoter scan with the factor's binding motif, no further support

Genes with the motif in their promoter (118):
Sevir.1G054200, Sevir.1G091700, Sevir.1G169700, Sevir.1G190700, Sevir.1G197000, Sevir.1G207300, Sevir.1G249600, Sevir.1G273900, Sevir.1G286300, Sevir.1G319900, Sevir.1G336200, Sevir.2G042800, Sevir.2G055500, Sevir.2G074800, Sevir.2G078900, Sevir.2G080900, Sevir.2G093800, Sevir.2G099300, Sevir.2G102400, Sevir.2G132600, Sevir.2G181600, Sevir.2G204000, Sevir.2G211600, Sevir.2G253800, Sevir.2G253900,
Sevir.2G261200, Sevir.2G303900, Sevir.3G004100, Sevir.3G049200, Sevir.3G050700, Sevir.3G099200, Sevir.3G110100, Sevir.3G110200, Sevir.3G149900, Sevir.3G183300, Sevir.3G207400, Sevir.3G220200, Sevir.3G236800, Sevir.3G248800, Sevir.3G260800, Sevir.3G315700, Sevir.3G332700, Sevir.3G352000, Sevir.3G400700, Sevir.4G108600, Sevir.4G123900, Sevir.4G148000, Sevir.4G167700, Sevir.4G211800, Sevir.4G238100,
Sevir.4G257700, Sevir.4G277100, Sevir.4G287300, Sevir.4G293100, Sevir.5G027600, Sevir.5G048300, Sevir.5G052700, Sevir.5G055600, Sevir.5G073000, Sevir.5G080700, Sevir.5G093500, Sevir.5G098300, Sevir.5G118700, Sevir.5G140500, Sevir.5G144500, Sevir.5G148100, Sevir.5G220900, Sevir.5G236400, Sevir.5G293700, Sevir.5G314500, Sevir.5G327000, Sevir.5G344600, Sevir.5G476200, Sevir.6G004100, Sevir.6G015300,
Sevir.6G019900, Sevir.6G057200, Sevir.6G058600, Sevir.6G088500, Sevir.6G141300, Sevir.6G194400, Sevir.6G206100, Sevir.6G233200, Sevir.6G239800, Sevir.7G090100, Sevir.7G100700, Sevir.7G107900, Sevir.7G130800, Sevir.7G156700, Sevir.7G270200, Sevir.7G278100, Sevir.7G285900, Sevir.7G293500, Sevir.7G325800, Sevir.8G026200, Sevir.8G026300, Sevir.8G079600, Sevir.8G109200, Sevir.8G134100, Sevir.8G194100,
Sevir.9G002700, Sevir.9G073700, Sevir.9G086400, Sevir.9G089500, Sevir.9G102900, Sevir.9G114900, Sevir.9G134300, Sevir.9G144800, Sevir.9G223900, Sevir.9G304700, Sevir.9G351300, Sevir.9G364700, Sevir.9G384900, Sevir.9G465000, Sevir.9G555600, Sevir.9G557800, Sevir.9G571800, Sevir.J005500

Regulon: Sevir.9G111700 targets
